EMBL GEMs Salsuginibacillus kocurii DSM 18087: Valine, leucine, and isoleucine metabolism
Organism: Salsuginibacillus kocurii DSM 18087
19 reactions and 20 genes.
The model file names no subsystems; reactions are grouped by the subsystem or pathway that their identifiers have in BiGG, VMH, KEGG or MetaCyc, so a group may be only a fragment of its pathway.

1. 3-hydroxyisobutyryl-CoA hydrolase (3HBCOAHL), EC 3.1.2.4
   H2O + (S)-3-Hydroxyisobutyryl-CoA → CoA + H+ + 3-Hydroxy-2-methylpropanoate  (cytosol)

2. Acetolactate synthase (ACLS), EC 2.2.1.6
   H+ + 2 Pyruvate → (S)-2-Acetolactate + CO2  (cytosol)
   Genes: WP_018922020.1 or (WP_018921645.1 and WP_026286055.1)

3. Ketol-acid reductoisomerase (2,3-dihydroxy-3-methylbutanoate) (KARA1), EC 1.1.1.86
   (R)-2,3-Dihydroxy-3-methylbutanoate + NADP+ ⇌ (S)-2-Acetolactate + H+ + NADPH  (cytosol)
   Genes: WP_018921644.1

4. Acyl CoA dehydrogenase  isobutyryl CoA (ACOADH2), EC 1.3.99.2
   O2 + 2 Isobutyryl-CoA → 2 H2O + 2 2-Methylprop-2-enoyl-CoA  (cytosol)
   Genes: WP_018921879.1 or WP_018923496.1 or WP_018924238.1

5. Dihydroxy-acid dehydratase (2,3-dihydroxy-3-methylbutanoate) (DHAD1), EC 4.2.1.9
   (R)-2,3-Dihydroxy-3-methylbutanoate → 3-Methyl-2-oxobutanoate + H2O  (cytosol)
   Genes: WP_018922029.1 or WP_018922069.1 or WP_026286205.1

6. 2-isopropylmalate synthase (IPPS), EC 2.3.3.13
   3-Methyl-2-oxobutanoate + Acetyl-CoA + H2O → 3-Carboxy-3-hydroxy-4-methylpentanoate + CoA + H+  (cytosol)
   Genes: WP_018923919.1 or WP_083910696.1

7. 2-isopropylmalate hydratase (IPPMIb), EC 4.2.1.33
   2-Isopropylmaleate + H2O ⇌ 3-Carboxy-3-hydroxy-4-methylpentanoate  (cytosol)
   Genes: WP_018921640.1 and WP_018921641.1

8. Valine dehydrogenase (VALDHr), EC 1.4.1.23, 1.4.1.9
   H2O + NAD+ + L-Valine ⇌ 3-Methyl-2-oxobutanoate + H+ + NADH + Ammonium  (cytosol)
   Genes: WP_018923885.1

9. Valine transaminase (VALTA), EC 2.6.1.6
   2-Oxoglutarate + L-Valine ⇌ 3-Methyl-2-oxobutanoate + L-Glutamate  (cytosol)
   Genes: WP_018921647.1 or WP_018922880.1

10. Isoleucine transaminase (ILETA), EC 2.6.1.42
   2-Oxoglutarate + L-Isoleucine ⇌ (S)-3-Methyl-2-oxopentanoate + L-Glutamate  (cytosol)
   Genes: WP_018921647.1 or WP_018922880.1

11. Leucine transaminase (LEUTA), EC 2.6.1.67
   2-Oxoglutarate + L-Leucine ⇌ 4-Methyl-2-oxopentanoate + L-Glutamate  (cytosol)
   Genes: WP_018921647.1 or WP_018922880.1

12. L leucine dehydrogenase (LLEUDr), EC 1.4.1.9
   H2O + L-Leucine + NAD+ ⇌ 4-Methyl-2-oxopentanoate + H+ + NADH + Ammonium  (cytosol)
   Genes: WP_018923885.1

13. 3-isopropylmalate dehydrogenase (IPMD), EC 1.1.1.85
   3-Carboxy-2-hydroxy-4-methylpentanoate + NAD+ → 3-Carboxy-4-methyl-2-oxopentanoate + H+ + NADH  (cytosol)
   Genes: WP_018921642.1

14. 2-Oxo-4-methyl-3-carboxypentanoate decarboxylation (OMCDC), EC 1.1.1.85
   3-Carboxy-4-methyl-2-oxopentanoate + H+ → 4-Methyl-2-oxopentanoate + CO2  (cytosol)
   Genes: none (spontaneous)

15. 3-isopropylmalate dehydratase (IPPMIa), EC 4.2.1.33
   3-Carboxy-2-hydroxy-4-methylpentanoate ⇌ 2-Isopropylmaleate + H2O  (cytosol)
   Genes: WP_018921640.1 and WP_018921641.1

16. L-threonine deaminase (THRD_L), EC 4.3.1.19
   L-Threonine → 2-Oxobutanoate + Ammonium  (cytosol)
   Genes: WP_018922303.1 or WP_018923213.1

17. 2-aceto-2-hydroxybutanoate synthase (ACHBS), EC 2.2.1.6
   2-Oxobutanoate + H+ + Pyruvate → (S)-2-Aceto-2-hydroxybutanoate + CO2  (cytosol)
   Genes: WP_018921645.1 and WP_026286055.1

18. Ketol-acid reductoisomerase (2-Acetolactate) (KARA2), EC 1.1.1.86
   (S)-2-Aceto-2-hydroxybutanoate + H+ + NADPH ⇌ (R)-2,3-Dihydroxy-3-methylpentanoate + NADP+  (cytosol)
   Genes: WP_018921644.1

19. Dihydroxy-acid dehydratase (2,3-dihydroxy-3-methylpentanoate) (DHAD2), EC 4.2.1.9
   (R)-2,3-Dihydroxy-3-methylpentanoate → (S)-3-Methyl-2-oxopentanoate + H2O  (cytosol)
   Genes: WP_018922029.1 or WP_018922069.1 or WP_026286205.1

Genes: WP_018921645.1, WP_026286055.1, WP_018922020.1, WP_018921879.1, WP_018923496.1, WP_018924238.1, WP_018922029.1, WP_018922069.1, WP_026286205.1, WP_018921647.1, WP_018922880.1, WP_018921642.1, WP_018921640.1, WP_018921641.1, WP_018923919.1, WP_083910696.1, WP_018921644.1, WP_018923885.1, WP_018922303.1, WP_018923213.1